# Protein homeostasis > ubiquitin-proteasome system > ubiquitin-fold protein conjugation > ubiquitin conjugation (ubiquitylation) > ubiquitin-ligase E3 activities > RING-domain E3 ligase activities > RING-H2-class ligase activities > ubiquitin protein ligase (RFI2)

Organism: Marchantia polymorpha
Source: MapMan bin assignment (MapMan store resource 538)

Genes assigned to this bin (6):
mapoly0065s0060 mapoly0004s0157 mapolyy_b0002 mapoly0067s0019 mapoly0149s0027 mapolyy_a0053

Identifier: 19.2.2.1.4.3.3.6
Parent bin: Protein homeostasis > ubiquitin-proteasome system > ubiquitin-fold protein conjugation > ubiquitin conjugation (ubiquitylation) > ubiquitin-ligase E3 activities > RING-domain E3 ligase activities > RING-H2-class ligase activities
